# Cell cycle organisation > DNA replication > maturation > DNA ligase (LIG1)

Organism: Malus domestica
Source: MapMan bin assignment (PLAZA 5.0)

Genes assigned to this bin (2):
- MD03G1127000
- MD11G1147600

Identifier: 13.2.4.3
Parent bin: Cell cycle organisation > DNA replication > maturation
